Organism: Leucobacter denitrificans. Proteins placed by automatic annotation (unreviewed entries).

Sub-pathway: IMP from hypoxanthine
Step 1 of 1: hypoxanthine phosphoribosyltransferase (EC 2.4.2.8). Genes: hpt (H9L06_10760, A0A7G9S4B6)
  GMP + diphosphate = guanine + 5-phospho-alpha-D-ribose 1-diphosphate [RHEA:25424]
  IMP + diphosphate = hypoxanthine + 5-phospho-alpha-D-ribose 1-diphosphate [RHEA:17973]

Pathway: IMP biosynthesis via salvage pathway (purine metabolism) in Leucobacter denitrificans.
